Organism: Lepisosteus oculatus. Proteins placed by automatic annotation (unreviewed entries).

Sub-pathway: (S)-allantoin from urate
Step 1 of 3: factor independent urate hydroxylase (EC 1.7.3.3). Genes: ENSLOCG00000008337.1 (W5MP19)
  urate + O2 + H2O = 5-hydroxyisourate + H2O2 [RHEA:21368]
Step 3 of 3: 2-oxo-4-hydroxy-4-carboxy-5-ureidoimidazoline decarboxylase (EC 4.1.1.97). Genes: ENSLOCG00000004296.1 (W5M9S0)
  5-hydroxy-2-oxo-4-ureido-2,5-dihydro-1H-imidazole-5-carboxylate + H(+) = (S)-allantoin + CO2 [RHEA:26301]

Pathway: urate degradation (purine metabolism) in Lepisosteus oculatus.
